Organism: Caballeronia glathei. Proteins placed by automatic annotation (unreviewed entries).

Sub-pathway: (S)-allantoin from urate
Step 3 of 3: 2-oxo-4-hydroxy-4-carboxy-5-ureidoimidazoline decarboxylase (EC 4.1.1.97). Genes: BG61_15000 (A0A069PWQ7), BG61_33085 (A0A069Q1W1)
  5-hydroxy-2-oxo-4-ureido-2,5-dihydro-1H-imidazole-5-carboxylate + H(+) = (S)-allantoin + CO2 [RHEA:26301]

Pathway: urate degradation (purine metabolism) in Caballeronia glathei.
